Urea degradation in Ciceribacter ferrooxidans

Class: Nitrogen metabolism. Proteins placed by automatic annotation (unreviewed entries).

Sub-pathway: CO(2) and NH(3) from urea (urease route)
Step 1 of 1: urease (EC 3.5.1.5). Genes: ureB (EUU22_11765, A0A4Q2SZR3), ureA (EUU22_11760, A0A4Q2T489), ureC (EUU22_11785, A0A4Q2T4S2)
  urea + 2 H2O + H(+) = hydrogencarbonate + 2 NH4(+) [RHEA:20557]
